TCA cycle in Pararhizobium T808

Genome GCF_029277445.1 (Alphaproteobacteria); 12 of 16 orthologous groups present.

- GltA, Citrate synthase (COG0372; EC 2.3.3.16): PYR65_RS13940 (WP_060638259.1, 429 aa), PYR65_RS23700 (WP_276121205.1, 362 aa), PYR65_RS23705 (WP_276121206.1, 376 aa)
- AcnA, Aconitase A (COG1048; EC 4.2.1.3): PYR65_RS02775 (WP_060638484.1, 896 aa)
- Icd, Isocitrate dehydrogenase (COG0538; EC 1.1.1.42): PYR65_RS12340 (WP_276118187.1, 404 aa)
- LeuB, Isocitrate dehydrogenase (COG0473; EC 1.1.1.42): PYR65_RS01890 (WP_276119677.1, 370 aa)
- SucA, 2-oxoglutarate dehydrogenase complex, dehydrogenase (E1) component (COG0567; EC 1.2.4.2): PYR65_RS03235 (WP_276119879.1, 998 aa)
- SucD, Succinyl-CoA synthetase, alpha subunit (COG0074; EC 6.2.1.5): PYR65_RS03230 (WP_060639017.1, 300 aa)
- SucC, Succinyl-CoA synthetase, beta subunit (COG0045; EC 6.2.1.5): PYR65_RS03225 (WP_060502749.1, 397 aa)
- SdhA, Succinate dehydrogenase, flavoprotein subunit (COG1053; EC 1.3.5.1): PYR65_RS03190 (WP_276119875.1, 614 aa), PYR65_RS03805 (WP_276119956.1, 536 aa)
- SdhB/FrdB, Succinate dehydrogenase, Fe-S protein subunit (COG0479; EC 1.3.5.1): PYR65_RS03205 (WP_037097354.1, 259 aa)
- FumC, Fumarase hydratase, class II (COG0114; EC 4.2.1.2): PYR65_RS11990 (WP_276118142.1, 463 aa)
- Mdh, Malate dehydrogenase (COG0039; EC 1.1.1.37): PYR65_RS03220 (WP_060639016.1, 320 aa)
- AllD, Malate dehydrogenase (COG2055; EC 1.1.1.37): PYR65_RS08640 (WP_276120672.1, 336 aa), PYR65_RS23050 (WP_276121793.1, 328 aa), PYR65_RS23245 (WP_276121773.1, 351 aa), PYR65_RS25205 (WP_276121457.1, 344 aa), PYR65_RS28885 (WP_276122547.1, 344 aa)
Not found in this genome: AcnB (COG1049), IcdM (COG2838), TtdA (COG1951), FumA (COG1838)
